Organism: Megasphaera elsdenii DSM 20460. Proteins placed by automatic annotation (unreviewed entries).

Member: glucose-1-phosphate adenylyltransferase (EC 2.7.7.27). Genes: glgC (MELS_1975, G0VLJ5)
  alpha-D-glucose 1-phosphate + ATP + H(+) = ADP-alpha-D-glucose + diphosphate [RHEA:12120]
Member: starch synthase (EC 2.4.1.21). Genes: glgA (MELS_1971, G0VSE9)
  [(1->4)-alpha-D-glucosyl](n) + ADP-alpha-D-glucose = [(1->4)-alpha-D-glucosyl](n+1) + ADP + H(+) [RHEA:18189]
Other members. Genes: glgB (MELS_1972, G0VSF0)

Pathway: glycogen biosynthesis (glycan biosynthesis) in Megasphaera elsdenii DSM 20460.
